Organism: Niabella drilacis. Proteins placed by automatic annotation (unreviewed entries).

Sub-pathway: S-adenosyl-L-methionine from L-methionine
Step 1 of 1: methionine adenosyltransferase (EC 2.5.1.6). Genes: metK (SAMN04487894_11246, A0A1G6WVU8)
  L-methionine + ATP + H2O = S-adenosyl-L-methionine + phosphate + diphosphate [RHEA:21080]

Pathway: S-adenosyl-L-methionine biosynthesis (amino-acid biosynthesis) in Niabella drilacis.
